Organism: Bacillus manliponensis. Proteins placed by automatic annotation (unreviewed entries).

Sub-pathway: FMN from riboflavin (ATP route)
Step 1 of 1: riboflavin kinase (EC 2.7.1.26); FAD synthase (EC 2.7.7.2). Genes: BAMA_08400 (A0A073K0F5)
  riboflavin + ATP = FMN + ADP + H(+) [RHEA:14357]
  FMN + ATP + H(+) = FAD + diphosphate [RHEA:17237]

Pathway: FMN biosynthesis (cofactor biosynthesis) in Bacillus manliponensis.
